Organism: Miscanthus sinensis
Source: MapMan bin assignment (PLAZA 5.0)

Genes assigned to this bin (4):
Misin05G253600, Misin06G232800, Misin16G210800, Misin16G211000

MapMan bin: Cellular respiration > oxidative phosphorylation > NADH dehydrogenase complex > module Q (electron output) > component NQO6/PSST
Identifier: 2.4.1.2.3
Parent bin: Cellular respiration > oxidative phosphorylation > NADH dehydrogenase complex > module Q (electron output)
